# Ribosome - Thermodesulfobium narugense
KEGG pathway tnr03010
Organism: Thermodesulfobium narugense (Prokaryotes > Bacteria > Thermodesulfobiota > Thermodesulfobium)
Genes are placed on KEGG's reference pathway by orthology. The organism may not use every step.
Only part of this genome's gene assignments is listed here.
Class: Genetic Information Processing > Translation

[Genes]
Thena_R0040: 16S ribosomal RNA [K01977]
Thena_0556: ribosomal protein L1 [K02863]
Thena_1362: 50S ribosomal protein L27 [K02899]
Thena_0512: ribosomal protein L29 [K02904]
Thena_1438: 50S ribosomal protein L32 [K02911]
Thena_0526: 50S ribosomal protein L36 [K02919]
Thena_0528: 30S ribosomal protein S11 [K02948]
Thena_0508: ribosomal protein S19 [K02965]
